Propanoate metabolism - Anaerostipes caccae
KEGG pathway acac00640
Organism: Anaerostipes caccae (Prokaryotes > Bacteria > Clostridia > Anaerostipes)
Derived from the reference map by orthology, which does not show that the pathway is active here.
Class: Metabolism > Carbohydrate metabolism

[Reactions]
  Propanoyl-CoA <=> Propenoyl-CoA. Electron-transferring flavoprotein + Propanoyl-CoA <=> Reduced electron-transferring flavoprotein + Propenoyl-CoA (R04432, EC 1.3.8.1). Catalysed by butyryl-CoA dehydrogenase: EYQ97_00770, EYQ97_06795, EYQ97_07925, EYQ97_11665, EYQ97_11995.
  Oxaloacetate + Propanoyl-CoA <=> 2-Methylcitrate. 2-Methylcitrate + CoA <=> Propanoyl-CoA + Oxaloacetate + H2O (R00931, EC 2.3.3.5). Catalysed by 2-methylcitrate synthase: EYQ97_04220, EYQ97_13415.
  Propanoyl phosphate <=> Propanoyl-CoA. Propanoyl-CoA + Orthophosphate <=> Propanoyl phosphate + CoA (R00921, EC 2.3.1.8). Catalysed by phosphate acetyltransferase: pta (EYQ97_06375).
  2-Oxobutanoate <=> Propanoyl-CoA. 2-Oxobutanoate + CoA <=> Propanoyl-CoA + Formate (R06987, EC 2.3.1.54). Catalysed by formate C-acetyltransferase: pflB (EYQ97_01365).
  Enzyme N6-(dihydrolipoyl)lysine => Enzyme N6-(lipoyl)lysine. Enzyme N6-(dihydrolipoyl)lysine + NAD+ <=> Enzyme N6-(lipoyl)lysine + NADH + H+ (R07618, EC 1.8.1.4). Catalysed by dihydrolipoyl dehydrogenase: lpdA (EYQ97_08575).
  Propanoate <=> Propanoyl-CoA. Acetyl-CoA + Propanoate <=> Acetate + Propanoyl-CoA (R00928, EC 2.8.3.1). Catalysed by propionate CoA-transferase: EYQ97_02080, EYQ97_11675.
  Propanoate <=> Propanoyl phosphate. ATP + Propanoate <=> ADP + Propanoyl phosphate (R01353, EC 2.7.2.1). Catalysed by acetate kinase: EYQ97_06380.
  Propenoyl-CoA => Propanoyl-CoA. Propanoyl-CoA + NAD+ <=> Propenoyl-CoA + NADH + H+ (R10161, EC 1.3.1.95). Catalysed by acrylyl-CoA reductase (NADH): EYQ97_00785.
  Acetyl-CoA => Malonyl-CoA. ATP + Acetyl-CoA + HCO3- <=> ADP + Orthophosphate + Malonyl-CoA (R00742, EC 6.4.1.2). Catalysed by acetyl-CoA carboxylase, biotin carboxylase subunit: EYQ97_01630; acetyl-CoA carboxylase carboxyl transferase subunit alpha: EYQ97_01640; acetyl-CoA carboxylase carboxyl transferase subunit beta: EYQ97_01635; acetyl-CoA carboxylase biotin carboxyl carrier protein: accB (EYQ97_01620).
  2-Hydroxybutanoic acid <=> 2-Oxobutanoate. 2-Hydroxybutanoic acid + NAD+ <=> 2-Oxobutanoate + NADH + H+ (R01000, EC 1.1.1.27). Catalysed by L-lactate dehydrogenase: EYQ97_05615, EYQ97_06995.
  Glycerone phosphate => Methylglyoxal. Glycerone phosphate <=> Methylglyoxal + Orthophosphate (R01016, EC 4.2.3.3). Catalysed by methylglyoxal synthase: mgsA (EYQ97_04845), EYQ97_06535.
  Hydroxyacetone => Propane-1,2-diol. Propane-1,2-diol + NAD+ <=> Hydroxyacetone + NADH + H+ (R10717, EC 1.1.1.6). Catalysed by glycerol dehydrogenase: EYQ97_16665.
  Propane-1,2-diol <=> (S)-Lactaldehyde. Propane-1,2-diol + NAD+ <=> (S)-Lactaldehyde + NADH + H+ (R02257, EC 1.1.1.77). Catalysed by lactaldehyde reductase: fucO (EYQ97_16675).
  (S)-Lactaldehyde <=> Methylglyoxal. (S)-Lactaldehyde + NADP+ <=> Methylglyoxal + NADPH + H+ (R02260, EC 1.1.1.283). Catalysed by methylglyoxal/glyoxal reductase: EYQ97_01675.
  (S)-Lactaldehyde <=> Methylglyoxal. (S)-Lactaldehyde + NAD+ <=> Methylglyoxal + NADH + H+ (R10715, EC 1.1.1.6). Catalysed by glycerol dehydrogenase: EYQ97_16665.
  (S)-Lactate <=> Lactoyl-CoA. Lactoyl-CoA + Propanoate <=> (S)-Lactate + Propanoyl-CoA (R01449, EC 2.8.3.1). Catalysed by propionate CoA-transferase: EYQ97_02080, EYQ97_11675.

[Compounds on the reference map, across all species]
Acetyl-CoA; Succinate; Thiamin diphosphate; Malonyl-CoA; Succinyl-CoA; beta-Alanine; Propanoyl-CoA; 2-Oxobutanoate; Glycerone phosphate; Propanoate; (S)-Lactate; 3-Oxopropanoate; (S)-Lactaldehyde; Propanal; Acrylic acid; Methylglyoxal; Propane-1,2-diol; (S)-Methylmalonyl-CoA; Propynoate; Lactoyl-CoA; Propenoyl-CoA; 3-Hydroxypropanoate; (R)-Methylmalonyl-CoA; Methylmalonate; 2-Methylcitrate; beta-Alanyl-CoA; Propanoyl phosphate; (Z)-But-2-ene-1,2,3-tricarboxylate; (2S,3R)-3-Hydroxybutane-1,2,3-tricarboxylate; Hydroxyacetone; 3-Hydroxypropionyl-CoA; Propane-1-ol; Propionyladenylate; 2-Hydroxybutanoic acid; 3-Oxopropionyl-CoA; (S)-Methylmalonate semialdehyde; Enzyme N6-(lipoyl)lysine; Enzyme N6-(dihydrolipoyl)lysine; 2-(alpha-Hydroxypropyl)thiamine diphosphate; Enzyme N6-(S-propyldihydrolipoyl)lysine; 2-Methyl-trans-aconitate

[Related pathways]
  Glycolysis / Gluconeogenesis; Citrate cycle (TCA cycle); Glycine, serine and threonine metabolism; Cysteine and methionine metabolism; Valine, leucine and isoleucine degradation; beta-Alanine metabolism; Pyruvate metabolism; C5-Branched dibasic acid metabolism; Pantothenate and CoA biosynthesis
